A KEGG organism pathway
Organism: Exiguobacterium aurantiacum (Prokaryotes > Bacteria > Bacilli > Exiguobacterium)
Genes are placed on KEGG's reference pathway by orthology. The organism may not use every step.

[Reaction sequence 1 (genes listed for only part of it)]
(1) D-Glucose 1-phosphate => dTDP-glucose. dTTP + D-Glucose 1-phosphate <=> Diphosphate + dTDP-glucose (R02328, EC 2.7.7.24). Catalysed by glucose-1-phosphate thymidylyltransferase: rfbA (NMQ00_03485).
(2) dTDP-glucose => dTDP-4-oxo-6-deoxy-D-glucose. dTDP-glucose <=> dTDP-4-oxo-6-deoxy-D-glucose + H2O (R06513, EC 4.2.1.46). Catalysed by dTDP-glucose 4,6-dehydratase: rfbB (NMQ00_03490).
(3) dTDP-4-oxo-6-deoxy-D-glucose => dTDP-4-dehydro-beta-L-rhamnose. Reaction R06514. No gene is listed for this step.
(4) dTDP-4-dehydro-beta-L-rhamnose => dTDP-L-rhamnose. dTDP-L-rhamnose + NADP+ <=> dTDP-4-dehydro-beta-L-rhamnose + NADPH + H+ (R02777, EC 1.1.1.133). Catalysed by dTDP-4-dehydrorhamnose reductase: NMQ00_12775.

[Further reactions]
- D-Glucose 1-phosphate <=> D-Glucose 6-phosphate (R08639, EC 5.4.2.2). Catalysed by phosphoglucomutase: NMQ00_11900.
- D-Glucose => D-Glucose 6-phosphate. ATP + D-Glucose <=> ADP + D-Glucose 6-phosphate (R00299, EC 2.7.1.2). Catalysed by glucokinase: NMQ00_06415.

[Compounds on the reference map, across all species]
D-Glucose; D-Glucose 6-phosphate; D-Glucose 1-phosphate; myo-Inositol; Streptomycin; dTDP-4-dehydro-beta-L-rhamnose; 2,4,6/3,5-Pentahydroxycyclohexanone; dTDP-glucose; Streptidine 6-phosphate; Streptomycin 6-phosphate; 1-Amino-1-deoxy-scyllo-inositol; Dihydrostreptomycin 6-phosphate; 1-Amino-1-deoxy-scyllo-inositol 4-phosphate; 1-Guanidino-1-deoxy-scyllo-inositol 4-phosphate; 1D-1-Guanidino-3-amino-1,3-dideoxy-scyllo-inositol; dTDP-L-rhamnose; dTDP-L-dihydrostreptose; 1D-myo-Inositol 3-phosphate; 1-Guanidino-1-deoxy-scyllo-inositol; 1D-1-Guanidino-1-deoxy-3-dehydro-scyllo-inositol; O-(1->4)-alpha-L-Dihydrostreptosyl-streptidine 6-phosphate; NDP-N-methyl-L-glucosamine; N1-Amidinostreptamine 6-phosphate; dTDP-4-oxo-6-deoxy-D-glucose

This pathway is Streptomycin biosynthesis - Exiguobacterium aurantiacum.
KEGG pathway eaur00521
Class: Metabolism > Biosynthesis of other secondary metabolites

Streptomycin is an aminocyclitol-aminoglycoside antibiotic produced by Streptomyces griseus. Streptomycin consists of aminocyclitol (streptidine), 6-deoxyhexose (streptose), and N-methyl-L-glucosamine moieties, which are formed by independent biosynthetic pathways. All of the moieties are derived from D-glucose. The streptidine moiety is synthesized via myo-inositol, which is then oxidized at C-1 and transaminated to give scyllo-inosamine. After phosphorylation, the compound is transamidinated by arginine. The same procedure is repeated at the C-3 position. The streptose moiety is made from D-glucose via a dTDP-glucose pathway. The exact biosynthetic route for the N-methyl-L-glucosamine moiety is unknown, though the biosynthetic gene cluster have been proposed.

[Related pathways]
- Polyketide sugar unit biosynthesis
